Organism: Hippea maritima DSM 10411. Proteins placed by automatic annotation (unreviewed entries).

Other members. Genes: efp (Hipma_0425, F2LTZ8)

Pathway: polypeptide chain elongation (protein biosynthesis) in Hippea maritima DSM 10411.
